Ascorbate and aldarate metabolism - Streptomyces stoeckheimensis
KEGG pathway ssto00053
Organism: Streptomyces stoeckheimensis (Prokaryotes > Bacteria > Actinomycetota > Streptomyces)
Genes are placed on KEGG's reference pathway by orthology. The organism may not use every step.
Only part of this genome's gene assignments is listed here.
Class: Metabolism > Carbohydrate metabolism

Reactions
* L-Ribulose 5-phosphate <=> D-Xylulose 5-phosphate (R05850, EC 5.1.3.4). Catalysed by L-ribulose-5-phosphate 4-epimerase: araD (ACE1OC_37685).
* D-Glucuronolactone <=> D-Glucarate. D-Glucuronolactone + NAD+ + 2 H2O <=> D-Glucarate + NADH + H+ (R02957, EC 1.2.1.3). Catalysed by aldehyde dehydrogenase (NAD+): ACE1OC_18340.
* 2,5-Dioxopentanoate <=> 2-Oxoglutarate. 2,5-Dioxopentanoate + NADP+ + H2O <=> 2-Oxoglutarate + NADPH + H+ (R00264, EC 1.2.1.3). Catalysed by aldehyde dehydrogenase (NAD+): ACE1OC_18340.
